Organism: Triticum dicoccoides
Source: MapMan bin assignment (PLAZA 5.0)

Outer ring (22):
LOC119268413, LOC119268872, LOC119276299, LOC119276828, LOC119284590, LOC119284994, LOC119286735, LOC119291581, LOC119295002, LOC119300868, LOC119315189, LOC119316968, LOC119317266, LOC119319116, LOC119320197, LOC119359585, LOC119359794, LOC119361702, TRIDC3AG034250-84053, TRIDC3AG034250-84604, TRIDC3BG038680, TRIDC4BG041990

Inner ring (6):
TRIDC3AG060210, TRIDC3BG068030, TRIDC4BG042220, TRIDC6AG049060, TRIDC6BG032310, TRIDC6BG057380

Linker subcomplex (4):
- LOC119365435 (nuclear pore complex protein NUP88-like)
- TRIDC2AG061950
- TRIDC4AG020300
- TRIDC4BG027290

Transmembrane ring (4):
- LOC119311653 (nuclear pore complex protein GP210-like)
- TRIDC6BG046920
- LOC119302979 (nuclear pore complex protein GP210-like)
- TRIDC6AG040020

Basket (10):
TRIDC6BG054350, TRIDC5AG061690, LOC119340176, TRIDC5AG020300, TRIDC5BG018740, LOC119336034, LOC119334677, TRIDC6AG046660, TRIDC5BG065740, LOC119276194

Central subcomplex (20):
LOC119269631, TRIDC5BG039320, TRIDC5BG034080, TRIDC2BG035420, LOC119275713, TRIDC1BG057180, LOC119271877, LOC119275369, TRIDC5AG058450, TRIDC1AG008960, TRIDC3BG046040, LOC119267459, TRIDC3BG059750, LOC119295674, TRIDC5BG062630, TRIDC5AG037270, TRIDC1BG011180, LOC119267834, TRIDC1AG050330, TRIDC2AG034900

Cytoplasmic filaments (6):
- LOC119330688 (zinc finger CCCH domain-containing protein 46-like)
- LOC119339136 (zinc finger CCCH domain-containing protein 46-like)
- LOC119353161 (nuclear pore complex protein NUP214-like)
- LOC119353230 (nuclear pore complex protein NUP214-like)
- LOC119360535 (uncharacterized LOC119360535)
- LOC119362354 (nuclear pore complex protein NUP214-like)

MapMan bin: Protein translocation > nucleus > nucleocytoplasmic transport > nuclear pore complex (NPC)
Identifier: 23.5.1.1
Parent bin: Protein translocation > nucleus > nucleocytoplasmic transport
Child terms with annotated genes: Protein translocation > nucleus > nucleocytoplasmic transport > nuclear pore complex (NPC) > outer ring (22); Protein translocation > nucleus > nucleocytoplasmic transport > nuclear pore complex (NPC) > inner ring (6); Protein translocation > nucleus > nucleocytoplasmic transport > nuclear pore complex (NPC) > linker subcomplex (4); Protein translocation > nucleus > nucleocytoplasmic transport > nuclear pore complex (NPC) > transmembrane ring (4); Protein translocation > nucleus > nucleocytoplasmic transport > nuclear pore complex (NPC) > nuclear basket (10); Protein translocation > nucleus > nucleocytoplasmic transport > nuclear pore complex (NPC) > central subcomplex (20); Protein translocation > nucleus > nucleocytoplasmic transport > nuclear pore complex (NPC) > cytoplasmic filaments (6)
